Dimethylallyl diphosphate biosynthesis in Trichinella murrelli

Class: Isoprenoid biosynthesis. Proteins placed by automatic annotation (unreviewed entries).

Sub-pathway: dimethylallyl diphosphate from isopentenyl diphosphate
Step 1 of 1: isopentenyl-diphosphate Delta-isomerase (EC 5.3.3.2). Genes: RPL27A (T05_9361, A0A0V0U6Z0)
  isopentenyl diphosphate = dimethylallyl diphosphate [RHEA:23284]
